A KEGG organism pathway
Organism: Sporosarcina ureae (Prokaryotes > Bacteria > Bacilli > Sporosarcina)
The steps and any description are KEGG's general ones. This genome's genes are matched to them by orthology.
Only part of this genome's gene assignments is listed here.

Reactions
- di-trans,poly-cis-Undecaprenyl diphosphate => di-trans,poly-cis-Undecaprenyl phosphate. di-trans,poly-cis-Undecaprenyl diphosphate + H2O <=> di-trans,poly-cis-Undecaprenyl phosphate + Orthophosphate (R05627, EC 3.6.1.27). Catalysed by undecaprenyl-diphosphatase: SporoP32a_10715.
- UDP-N-acetyl-D-glucosamine + di-trans,poly-cis-Undecaprenyl phosphate => N-Acetyl-alpha-D-glucosaminyl-diphospho-ditrans,octacis-undecaprenol. UDP-N-acetyl-D-glucosamine + di-trans,poly-cis-Undecaprenyl phosphate <=> N-Acetyl-alpha-D-glucosaminyl-diphospho-ditrans,octacis-undecaprenol + UMP (R12859, EC 2.7.8.33). Catalysed by UDP-GlcNAc:undecaprenyl-phosphate/decaprenyl-phosphate GlcNAc-1-phosphate transferase: SporoP32a_13305.

Other genes on the map
- SporoP32a_13310: transcriptional regulator [K01005; EC 2.7.8.-]

Name of this pathway: Teichoic acid biosynthesis - Sporosarcina ureae
KEGG pathway sure00552
Class: Metabolism > Glycan biosynthesis and metabolism
